# Q4KLH7
Organism: Rattus norvegicus (translated from human by orthology)
Identifier: Q4KLH7

Regulation collected from pathway and interaction resources:
- Phosphorylation at Ser175 by Plk1 [PhosphoSite]